Tetrahydrofolate interconversion in Athelia psychrophila

Class: One-carbon metabolism. Proteins placed by automatic annotation (unreviewed entries).

Member: glycine hydroxymethyltransferase (EC 2.1.2.1). Genes: FIBSPDRAFT_959460 (A0A166DF52)
  (6R)-5,10-methylene-5,6,7,8-tetrahydrofolate + glycine + H2O = (6S)-5,6,7,8-tetrahydrofolate + L-serine [RHEA:15481]
Member: formate--tetrahydrofolate ligase (EC 6.3.4.3). Genes: FIBSPDRAFT_937211 (A0A166AUU3)
  (6S)-5,6,7,8-tetrahydrofolate + formate + ATP = (6R)-10-formyltetrahydrofolate + ADP + phosphate [RHEA:20221]
Other members. Genes: FIBSPDRAFT_839065 (A0A165YTL9), FIBSPDRAFT_788518 (A0A166JSG1)
